A KEGG organism pathway
Organism: Panicum virgatum (switchgrass) (Eukaryotes > Plants > Monocots > Grass family)
Derived from the reference map by orthology, which does not show that the pathway is active here.

Reactions:
Succinate + Quinone => Fumarate + Hydroquinone. Quinone + Succinate <=> Hydroquinone + Fumarate (R02164, EC 1.3.5.1). Catalysed by succinate dehydrogenase (ubiquinone) flavoprotein subunit: 120648482, 120678670, 120689915, 120711164; succinate dehydrogenase (ubiquinone) iron-sulfur subunit: 120658839, 120677575, 120711244; succinate dehydrogenase (ubiquinone) cytochrome b560 subunit: 120639704, 120639884, 120654544, 120681998, 120682011, 120711384; succinate dehydrogenase (ubiquinone) subunit 4: 120665701, 120698912, 120709191.
Ubiquinone + NADH + H+ => Ubiquinol + NAD+. Ubiquinone + NADH + H+ + 4 H+ <=> Ubiquinol + NAD+ + 4 H+ (R11945, EC 7.1.1.2). Catalysed by NADH-ubiquinone oxidoreductase chain 1: 120693847, 120694100; NADH-ubiquinone oxidoreductase chain 2: 120693837, 120694099; NADH-ubiquinone oxidoreductase chain 3: 120693848, 120693849, 120693870, 120694122, 120703472, 120703539; NADH-ubiquinone oxidoreductase chain 4: 120693831, 120694244, 120694315; NADH-ubiquinone oxidoreductase chain 5: 120693825, 120694672; NADH-ubiquinone oxidoreductase chain 6: 120673089, 120694118, 120694191; NADH dehydrogenase (ubiquinone) Fe-S protein 1: 120649991, 120691200; NADH dehydrogenase (ubiquinone) Fe-S protein 2: 120693813, 120693830; NADH dehydrogenase (ubiquinone) Fe-S protein 3: 120693840, 120693862, 120694101, 120711588; NADH dehydrogenase (ubiquinone) Fe-S protein 7: 120673580, 120707861; NADH dehydrogenase (ubiquinone) Fe-S protein 8: 120649597, 120689934; NADH dehydrogenase (ubiquinone) flavoprotein 1: 120662014, 120694686; NADH dehydrogenase (ubiquinone) flavoprotein 2: 120664983, 120698181; NAD(P)H-quinone oxidoreductase subunit 1: ndhA (11123531); NAD(P)H-quinone oxidoreductase subunit 2: ndhB (11123536), ndhB (11123593); NAD(P)H-quinone oxidoreductase subunit 3: ndhC (11123555); NAD(P)H-quinone oxidoreductase subunit 4: ndhD (11123519); NAD(P)H-quinone oxidoreductase subunit 4L: ndhE (11123521); NAD(P)H-quinone oxidoreductase subunit 5: ndhF (11123516); NAD(P)H-quinone oxidoreductase subunit 6: ndhG (11123522); NAD(P)H-quinone oxidoreductase subunit H: ndhH (11123604); NAD(P)H-quinone oxidoreductase subunit I: ndhI (11123523); NAD(P)H-quinone oxidoreductase subunit J: ndhJ (11123507); NAD(P)H-quinone oxidoreductase subunit K: ndhK (11123535).
Ubiquinone + Succinate <=> Ubiquinol + Fumarate (R13223, EC 1.3.5.1). Catalysed by succinate dehydrogenase (ubiquinone) flavoprotein subunit: 120648482, 120678670, 120689915, 120711164; succinate dehydrogenase (ubiquinone) iron-sulfur subunit: 120658839, 120677575, 120711244.

Other genes on the map:
atpI (11123502): ATP synthase CF0 subunit IV [K02108]
atpH (11123503): ATP synthase CF0 subunit III [K02110]
atpF (11123504): ATP synthase CF0 subunit I [K02109]
atpA (11123505): ATP synthase CF1 alpha subunit [K02111; EC 7.1.2.2, 7.2.2.1]
atpB (11123508): ATP synthase CF1 beta subunit [K02112; EC 7.1.2.2, 7.2.2.1]
atpE (11123558): ATP synthase CF1 epsilon subunit [K02114]
120639283: ATP synthase subunit a-like [K02126]
120639470: ATP synthase subunit alpha [K02111; EC 7.1.2.2, 7.2.2.1]
120640511: NADH dehydrogenase [ubiquinone] 1 alpha subcomplex subunit 2-like [K03946]
120640806: cytochrome b-c1 complex subunit Rieske [K00411; EC 7.1.1.8]
120640871: cytochrome b-c1 complex subunit 6-1 [K00416]
120641672: V-type proton ATPase subunit G1-like [K02152]
120641902: ATP synthase delta chain [K02113]
120641945: V-type proton ATPase subunit D-like [K02149]
120642034: plasma membrane ATPase [K01535; EC 7.1.2.1]
120642192: soluble inorganic pyrophosphatase-like isoform X1 [K01507; EC 3.6.1.1]
120642596: cytochrome c oxidase subunit 6b-2-like [K02267]
120642599: V-type proton ATPase 16 kDa proteolipid subunit-like [K02155]
120643074: soluble inorganic pyrophosphatase 6 [K01507; EC 3.6.1.1]
120643172: cytochrome c-like [K08738]
120643659: cytochrome b-c1 complex subunit 6-1 [K00416]
120643735: V-type proton ATPase 16 kDa proteolipid subunit [K02155]
120644882: cytochrome c oxidase copper chaperone 1-like [K02260]
120645088: ATPase 8 [K01535; EC 7.1.2.1]
120646444: NADH dehydrogenase [ubiquinone] 1 alpha subcomplex subunit 9 [K03953]
120646872: ATP synthase subunit gamma [K02136]
120647017: NADH dehydrogenase [ubiquinone] 1 alpha subcomplex subunit 13-B [K11353]
120647435: plasma membrane ATPase-like isoform X1 [K01535; EC 7.1.2.1]
120647437: NADH dehydrogenase [ubiquinone] 1 beta subcomplex subunit 7-like [K03963]
120647653: plasma membrane ATPase 1-like [K01535; EC 7.1.2.1]
120648302: plasma membrane ATPase 1 [K01535; EC 7.1.2.1]
120648654: soluble inorganic pyrophosphatase 1 [K01507; EC 3.6.1.1]
120649379: cytochrome b-c1 complex subunit 7-like isoform X1 [K00417]
120649512: soluble inorganic pyrophosphatase isoform X1 [K01507; EC 3.6.1.1]
120649619: cytochrome c oxidase subunit 6a [K02266]
120649802: ATP synthase subunit O [K02137]
120649959: cytochrome c oxidase assembly protein COX11 [K02258]
120650533: V-type proton ATPase subunit F-like [K02151]
120651513: probable NADH dehydrogenase [ubiquinone] 1 alpha subcomplex subunit 12 [K11352]
120651554: NADH dehydrogenase [ubiquinone] 1 beta subcomplex subunit 10-B-like [K03966]
120652299: plasma membrane ATPase-like [K01535; EC 7.1.2.1]
120652342: acyl carrier protein 2 [K03955]
120652585: probable NADH dehydrogenase [ubiquinone] 1 alpha subcomplex subunit 5 [K03949]
120652663: cytochrome b-c1 complex subunit 9 [K00419]
120652701: NADH dehydrogenase [ubiquinone] 1 alpha subcomplex subunit 8-B-like [K03952]
120652804: ATP synthase subunit b' [K02109]
120652999: V-type proton ATPase subunit a3-like [K02154]
120654716: uncharacterized protein LOC120654716 [K00416]
120654797: V-type proton ATPase catalytic subunit A-like [K02145; EC 7.1.2.2]
120655876: cytochrome b-c1 complex subunit Rieske [K00411; EC 7.1.1.8]
120656405: cytochrome c oxidase subunit 6b-3 isoform X1 [K02267]
120656955: soluble inorganic pyrophosphatase-like [K01507; EC 3.6.1.1]
120656982: ATP synthase subunit O [K02137]
120657265: ATP synthase delta chain [K02113]
120657304: soluble inorganic pyrophosphatase 6 [K01507; EC 3.6.1.1]
120657489: ATPase 8 [K01535; EC 7.1.2.1]
120657609: NADH dehydrogenase [ubiquinone] 1 alpha subcomplex subunit 9 [K03953]
120657688: V-type proton ATPase subunit F-like [K02151]
120658634: NADH dehydrogenase [ubiquinone] iron-sulfur protein 4 [K03937]
120659606: plasma membrane ATPase 1-like [K01535; EC 7.1.2.1]
120659663: cytochrome b-c1 complex subunit 7-like isoform X1 [K00417]
120659671: V-type proton ATPase subunit G 1-like [K02152]
120659764: acyl carrier protein 1 [K03955]
120659926: ATP synthase subunit d [K02138]
120660687: cytochrome c oxidase copper chaperone 2-like [K02260]
120661411: ATP synthase subunit delta' [K02134]
120661493: ATP synthase subunit gamma [K02115]
120661615: probable V-type proton ATPase subunit H [K02144]
120661691: internal alternative NAD(P)H-ubiquinone oxidoreductase A1 [K03885; EC 1.6.5.9]
120661874: cytochrome c oxidase subunit 6b-1-like [K02267]
120663674: V-type proton ATPase subunit C-like [K02148]
120663697: V-type proton ATPase 16 kDa proteolipid subunit-like [K02155]
120664037: soluble inorganic pyrophosphatase 4 [K01507; EC 3.6.1.1]
120664463: cytochrome c oxidase subunit 5b-1 [K02265]
120664710: ATP synthase subunit beta [K02133; EC 7.1.2.2]
120664822: uncharacterized protein LOC120664822 [K02140]
120664867: plasma membrane ATPase 1-like [K01535; EC 7.1.2.1]
120665129: NADH dehydrogenase [ubiquinone] 1 alpha subcomplex subunit 1 [K03945]
120665353: soluble inorganic pyrophosphatase-like [K01507; EC 3.6.1.1]
120665429: cytochrome c [K08738]
120665632: cytochrome c oxidase assembly protein COX15-like isoform X1 [K02259; EC 1.17.99.9]
120665644: cytochrome b-c1 complex subunit 7-like [K00417]
120665676: acyl carrier protein 2 [K03955]
120665793: V-type proton ATPase subunit G 1-like [K02152]
120667130: V-type proton ATPase 16 kDa proteolipid subunit-like [K02155]
120667155: plasma membrane ATPase 1-like [K01535; EC 7.1.2.1]
120667268: acyl carrier protein 1 [K03955]
120667674: V-type proton ATPase subunit E [K02150]
120668509: external alternative NAD(P)H-ubiquinone oxidoreductase B1 [K03885; EC 1.6.5.9]
120668722: V-type proton ATPase catalytic subunit A [K02145; EC 7.1.2.2]
120668804: NADH dehydrogenase [ubiquinone] 1 beta subcomplex subunit 9-like [K03965]
120668956: V-type proton ATPase subunit F [K02151]
120669049: ATPase 6 [K01535; EC 7.1.2.1]
120670104: V-type proton ATPase subunit e1-like [K02153]
120670263: ATP synthase subunit d [K02138]
120670608: V-type proton ATPase subunit B 1-like [K02147]
120670631: putative cytochrome c oxidase subunit 5b-like [K02265]
120671532: plasma membrane ATPase 4-like isoform X1 [K01535; EC 7.1.2.1]
120671552: plasma membrane ATPase 4-like isoform X1 [K01535; EC 7.1.2.1]
120672223: V-type proton ATPase subunit a1-like [K02154]
120672464: NADH dehydrogenase [ubiquinone] 1 alpha subcomplex subunit 6-like isoform X1 [K03950]
120672573: internal alternative NAD(P)H-ubiquinone oxidoreductase A2 [K03885; EC 1.6.5.9]
120672864: cytochrome c1-2 [K00413]
120672902: soluble inorganic pyrophosphatase-like isoform X1 [K01507; EC 3.6.1.1]
120673049: V-type proton ATPase subunit c''2-like [K03661]
120673050: putative cytochrome c oxidase subunit 5b-like [K02265]
120673550: V-type proton ATPase subunit E-like [K02150]
120673680: protoheme IX farnesyltransferase [K02257; EC 2.5.1.141]
120673788: probable V-type proton ATPase subunit d [K02146]
120674096: V-type proton ATPase subunit E-like [K02150]
120675286: ATP synthase subunit beta [K02133; EC 7.1.2.2]
120675609: uncharacterized protein LOC120675609 [K02140]
120675746: cytochrome b-c1 complex subunit 6-1 [K00416]
120675750: V-type proton ATPase 16 kDa proteolipid subunit-like [K02155]
120676064: uncharacterized protein LOC120676064 [K02140]
120676808: external alternative NAD(P)H-ubiquinone oxidoreductase B3 [K03885; EC 1.6.5.9]
120677312: ATP synthase subunit d [K02138]
120677737: NADH dehydrogenase [ubiquinone] iron-sulfur protein 5-B-like [K03938]
120677755: cytochrome c oxidase assembly protein COX15-like isoform X1 [K02259; EC 1.17.99.9]
120678369: ATP synthase subunit epsilon [K02135]
120679024: external alternative NAD(P)H-ubiquinone oxidoreductase B2 [K03885; EC 1.6.5.9]
120679065: cytochrome c1-2 [K00413]
120679424: NADH dehydrogenase [ubiquinone] iron-sulfur protein 6 [K03939]
120679484: plasma membrane ATPase-like [K01535; EC 7.1.2.1]
120680644: V-type proton ATPase subunit D-like [K02149]
120680669: cytochrome c-like [K08738]
120681648: cytochrome b-c1 complex subunit Rieske [K00411; EC 7.1.1.8]
120681790: soluble inorganic pyrophosphatase isoform X1 [K01507; EC 3.6.1.1]
120682273: NADH dehydrogenase [ubiquinone] 1 alpha subcomplex subunit 2-like [K03946]
120683615: cytochrome c oxidase subunit 6b-2-like [K02267]
120683635: V-type proton ATPase subunit G-like [K02152]
120684402: cytochrome c oxidase subunit 3-like [K02262]
120685446: V-type proton ATPase 16 kDa proteolipid subunit [K02155]
120686594: uncharacterized protein LOC120686594 [K00416]
120687564: V-type proton ATPase subunit a3-like [K02154]
120687717: ATP synthase subunit b' [K02109]
120687813: NADH dehydrogenase [ubiquinone] 1 alpha subcomplex subunit 13-B [K11353]
120687957: probable NADH dehydrogenase [ubiquinone] 1 alpha subcomplex subunit 12 [K11352]
120688310: plasma membrane ATPase-like isoform X1 [K01535; EC 7.1.2.1]
120688606: ATP synthase subunit delta' [K02134]
120689475: ATP synthase subunit gamma [K02115]
120689946: cytochrome c oxidase subunit 6a [K02266]
120690410: NADH dehydrogenase [ubiquinone] 1 beta subcomplex subunit 10-B-like [K03966]
120690412: NADH dehydrogenase [ubiquinone] 1 alpha subcomplex subunit 8-B-like [K03952]
120690648: cytochrome b-c1 complex subunit 9 [K00419]
120690726: ATP synthase subunit gamma [K02136]
120690747: probable V-type proton ATPase subunit H isoform X1 [K02144]
120690934: acyl carrier protein 3 [K03955]
120691330: acyl carrier protein 3 [K03955]
120691340: probable NADH dehydrogenase [ubiquinone] 1 alpha subcomplex subunit 5 [K03949]
120691389: NADH dehydrogenase [ubiquinone] 1 beta subcomplex subunit 7-like [K03963]
120691567: cytochrome c oxidase assembly protein COX11 [K02258]
120691656: internal alternative NAD(P)H-ubiquinone oxidoreductase A1 [K03885; EC 1.6.5.9]
120691957: soluble inorganic pyrophosphatase 1-like [K01507; EC 3.6.1.1]
120692047: plasma membrane ATPase 1-like [K01535; EC 7.1.2.1]
120692234: cytochrome b-c1 complex subunit 7-like [K00417]
120692261: acyl carrier protein 2 [K03955]
120692374: plasma membrane ATPase 1-like [K01535; EC 7.1.2.1]
120693069: NADH dehydrogenase [ubiquinone] iron-sulfur protein 4 [K03937]
120693817: cytochrome c oxidase subunit 2 [K02261]
120693824: ATP synthase subunit alpha [K02132]
120693827: ATP synthase subunit a-like [K02126]
120693834: cytochrome c oxidase subunit 3 [K02262]
120693836: cytochrome c oxidase subunit 2 [K02261]
120693850: ATP synthase subunit 9 [K02128]
120694061: V-type proton ATPase subunit B 2 [K02147]
120694097: LOW QUALITY PROTEIN: ATP synthase subunit alpha [K02132]
120694098: ATP synthase subunit a-like [K02126]
120694243: ATP synthase subunit alpha [K02132]
120694314: ATP synthase subunit alpha [K02132]
120694524: cytochrome c oxidase subunit 6b-1-like [K02267]
120696798: V-type proton ATPase subunit C-like [K02148]
120696821: V-type proton ATPase 16 kDa proteolipid subunit [K02155]
120697176: V-type proton ATPase 16 kDa proteolipid subunit-like [K02155]
120697233: soluble inorganic pyrophosphatase 4-like [K01507; EC 3.6.1.1]
120697909: ATP synthase subunit beta [K02133; EC 7.1.2.2]
120698560: soluble inorganic pyrophosphatase-like [K01507; EC 3.6.1.1]
120698649: cytochrome c-like isoform X1 [K08738]
120698884: acyl carrier protein 2 [K03955]
120700267: ATPase 11 [K01535; EC 7.1.2.1]
120700493: putative cytochrome c oxidase subunit 5b-like [K02265]
120701320: V-type proton ATPase subunit E-like [K02150]
120702461: V-type proton ATPase subunit e1-like [K02153]
120702811: ATPase 6 [K01535; EC 7.1.2.1]
120703072: cytochrome b-c1 complex subunit Rieske [K00411; EC 7.1.1.8]
120703723: V-type proton ATPase subunit B 1 [K02147]
120704085: plasma membrane ATPase 4-like isoform X1 [K01535; EC 7.1.2.1]
120704477: NADH dehydrogenase [ubiquinone] 1 beta subcomplex subunit 9-like [K03965]
120704594: V-type proton ATPase subunit F-like [K02151]
120705555: V-type proton ATPase subunit E-like [K02150]
120706943: NADH dehydrogenase [ubiquinone] 1 alpha subcomplex subunit 6-like [K03950]
120707068: protoheme IX farnesyltransferase [K02257; EC 2.5.1.141]
120707223: probable V-type proton ATPase subunit d [K02146]
120707297: uncharacterized protein LOC120707297 [K02140]
120707360: ATP synthase subunit epsilon [K02135]
120707369: V-type proton ATPase subunit c''2 [K03661]
120707387: putative cytochrome c oxidase subunit 5b-like [K02265]
120707644: ATP synthase subunit beta [K02133; EC 7.1.2.2]
120707862: uncharacterized protein LOC120707862 [K02140]
120708283: external alternative NAD(P)H-ubiquinone oxidoreductase B3 [K03885; EC 1.6.5.9]
120708544: internal alternative NAD(P)H-ubiquinone oxidoreductase A1 [K03885; EC 1.6.5.9]
120708562: V-type proton ATPase subunit a1-like [K02154]
120708785: soluble inorganic pyrophosphatase-like [K01507; EC 3.6.1.1]
120709190: cytochrome c1-2 [K00413]
120709664: ATP synthase subunit beta [K02133; EC 7.1.2.2]
120710055: V-type proton ATPase subunit E-like [K02150]
120710845: V-type proton ATPase 16 kDa proteolipid subunit-like [K02155]
120711364: external alternative NAD(P)H-ubiquinone oxidoreductase B2 [K03885; EC 1.6.5.9]
120711480: NADH dehydrogenase [ubiquinone] iron-sulfur protein 6 [K03939]
120711884: plasma membrane ATPase-like [K01535; EC 7.1.2.1]
120712655: ATP synthase subunit d [K02138]
120713673: cytochrome c oxidase assembly protein COX15-like [K02259; EC 1.17.99.9]
120713822: NADH dehydrogenase [ubiquinone] iron-sulfur protein 5-B-like [K03938]
120713828: cytochrome c1-2 [K00413]

Compounds on the reference map, across all species:
H2O; ATP; NAD+; NADH; Oxygen; ADP; Orthophosphate; Diphosphate; Succinate; H+; Fumarate; Triphosphate

Name of this pathway: Oxidative phosphorylation - Panicum virgatum (switchgrass)
KEGG pathway pvir00190
Class: Metabolism > Energy metabolism

Modules complete in this genome:
NADH dehydrogenase (ubiquinone) Fe-S protein/flavoprotein complex, mitochondria (M00143)
NAD(P)H:quinone oxidoreductase, chloroplasts and cyanobacteria (M00145)
Succinate dehydrogenase (ubiquinone) (M00148)
F-type ATPase, prokaryotes and chloroplasts (M00157)
